Carbohydrate-active enzymes of one genome, by CAZy family (locus or protein name [GenBank protein]).
Glycoside Hydrolases (GH) in 4 proteins; GlycosylTransferases (GT) in 7 proteins; Carbohydrate Esterases (CE) in 1 proteins; Carbohydrate-Binding Modules (CBM) in 4 proteins

GH77
  L2BLST_00088 [CCP69241.1]
GH171
  L2BLST_00634 [CCP69766.1]
GT5
  L2BLST_00846 [CCP69962.1]
GT19
  L2BLST_00425 [CCP69566.1]
GT28
  L2BLST_00809 [CCP69925.1]
GT30
  L2BLST_00211 [CCP69358.1]
GT35
  L2BLST_00253 [CCP69398.1]
GT119
  L2BLST_00808 [CCP69924.1]
  L2BLST_00766 [CCP69890.1]
CE11
  L2BLST_00559 [CCP69693.1]
CBM48+GH13
  L2BLST_00925 [CCP70037.1]
  L2BLST_00044 [CCP69198.1]
CBM50
  L2BLST_00629 [CCP69762.1]
CBM50+CBM50
  L2BLST_00807 [CCP69923.1]

The entry described above is Chlamydia trachomatis L2b/LST.